EMBL GEMs Pseudodonghicola xiamenensis DSM 18339: Fatty acid activation
Organism: Pseudodonghicola xiamenensis DSM 18339
4 reactions and 6 genes.
The model file names no subsystems; reactions are grouped by the subsystem or pathway that their identifiers have in BiGG, VMH, KEGG or MetaCyc, so a group may be only a fragment of its pathway.

reaction | equation | compartment | EC | gene rule | PMID
FACOAL160: Fatty acid  CoA ligase  hexadecanoate | ATP + CoA + Hexadecanoate (n-C16:0) -> AMP + Palmitoyl-CoA (n-C16:0CoA) + Diphosphate | cytosol | 6.2.1.3 | WP_028091971.1 or WP_028092802.1 or WP_028092858.1 or WP_028093387.1 or WP_028093476.1 or WP_028093908.1 | -
FACOAL161: Fatty acid  CoA ligase  hexadecenoate | ATP + CoA + Hexadecenoate (n-C16:1) -> AMP + Hexadecenoyl-CoA (n-C16:1CoA) + Diphosphate | cytosol | - | WP_028091971.1 or WP_028092802.1 or WP_028093476.1 | -
FACOAL181: Fatty acid  CoA ligase  octadecenoate | ATP + CoA + Octadecenoate (n-C18:1) -> AMP + Octadecenoyl-CoA (n-C18:1CoA) + Diphosphate | cytosol | - | WP_028091971.1 or WP_028092802.1 or WP_028093476.1 | -
FACOAL80: Fatty-acid--CoA ligase (octanoate) | ATP + CoA + Octanoate (n-C8:0) -> AMP + Octanoyl-CoA (n-C8:0CoA) + Diphosphate | cytosol | 6.2.1.3 | - | -

Genes: WP_028091971.1, WP_028092802.1, WP_028092858.1, WP_028093387.1, WP_028093476.1, WP_028093908.1